One subsystem of EMBL GEMs Mycobacterium mantenii DSM 45255, a genome-scale metabolic model of Mycobacterium mantenii DSM 45255: 18 reactions and 14 genes.
The model file names no subsystems; reactions are grouped by the subsystem or pathway that their identifiers have in BiGG, VMH, KEGG or MetaCyc, so a group may be only a fragment of its pathway.

1. Homoserine O trans acetylase, EC 2.3.1.31
   Acetyl-CoA + L-Homoserine ⇌ Coenzyme A + O Acetyl L homoserine  (cytosol)
   Genes: WP_083098831.1

2. Metb1, EC 2.5.1.48
   L-Cysteine + O Acetyl L homoserine → Acetate + L-Cystathionine + H+  (cytosol)

3. Cystathionine g lyase, EC 4.4.1.1
   L-Cystathionine + H2O → 2-Oxobutanoate + L-Cysteine + Ammonium  (cytosol)
   Genes: WP_083092675.1

4. O-succinylhomoserine lyase (L-cysteine), EC 2.5.1.48
   L-Cysteine + O-Succinyl-L-homoserine → L-Cystathionine + H+ + Succinate  (cytosol)
   Genes: WP_083092675.1 or (WP_083096266.1 and WP_083098392.1)

5. Cystathionine b-lyase, EC 4.4.1.8
   L-Cystathionine + H2O → L-Homocysteine + Ammonium + Pyruvate  (cytosol)
   Genes: WP_083098652.1 or WP_083098829.1

6. Adenosylhomocysteinase, EC 3.3.1.1
   S-Adenosyl-L-homocysteine + H2O ⇌ Adenosine + L-Homocysteine  (cytosol)
   Genes: WP_083097859.1

7. Cystathionine beta synthase, EC 4.2.1.22
   L-Homocysteine + L-Serine → L-Cystathionine + H2O  (cytosol)
   Genes: WP_083099863.1

8. Homocysteine S-methyltransferase, EC 2.1.1.10
   S-Adenosyl-L-methionine + L-Homocysteine → S-Adenosyl-L-homocysteine + H+ + L-Methionine  (cytosol)
   Genes: WP_083095048.1 or WP_083097033.1

9. Methionine adenosyltransferase, EC 2.5.1.6
   ATP + H2O + L-Methionine → S-Adenosyl-L-methionine + Phosphate + Diphosphate  (cytosol)
   Genes: WP_083094809.1

10. Methionine oxidation (spontaneous)
   Hydrogen peroxide + L-Methionine → H2O + L-Methionine Sulfoxide  (cytosol)
   Genes: none (spontaneous)

11. L-methionine-S-oxide reductase, EC 1.8.4.14
   L-Methionine Sulfoxide + Reduced thioredoxin → H2O + L-Methionine + Oxidized thioredoxin  (cytosol)
   Genes: WP_083094635.1

12. Methionine oxidation 2 (spontaneous)
   Hydrogen peroxide + L-Methionine → H2O + L-methionine-R-sulfoxide  (cytosol)
   Genes: none (spontaneous)

13. L-methionine-R-sulfoxide reductase, EC 1.8.4.14
   L-methionine-R-sulfoxide + Reduced thioredoxin → H2O + L-Methionine + Oxidized thioredoxin  (cytosol)
   Genes: WP_083096345.1

14. Methionine synthase, EC 2.1.1.13
   5-Methyltetrahydrofolate + L-Homocysteine → H+ + L-Methionine + 5,6,7,8-Tetrahydrofolate  (cytosol)
   Genes: WP_083097777.1

15. METS, EC 2.1.1.13
   5-Methyltetrahydrofolate + L-Homocysteine → L-Methionine + 5,6,7,8-Tetrahydrofolate  (cytosol)
   Genes: WP_083097777.1

16. Homoserine O-succinyltransferase, EC 2.3.1.46
   L-Homoserine + Succinyl-CoA → Coenzyme A + O-Succinyl-L-homoserine  (cytosol)

17. O-succinylhomoserine lyase (H2S), EC 2.5.1.48
   Hydrogen sulfide + O-Succinyl-L-homoserine → H+ + L-Homocysteine + Succinate  (cytosol)
   Genes: WP_083092675.1

18. O succinylhomoserine lyase  elimination   reversible, EC 4.2.99.9
   H2O + O-Succinyl-L-homoserine → 2-Oxobutanoate + H+ + Ammonium + Succinate  (cytosol)
   Genes: WP_083092675.1 or (WP_083096266.1 and WP_083098392.1)

Genes: WP_083097859.1, WP_083092675.1, WP_083098652.1, WP_083098829.1, WP_083099863.1, WP_083095048.1, WP_083097033.1, WP_083098831.1, WP_083094809.1, WP_083097777.1, WP_083094635.1, WP_083096345.1, WP_083096266.1, WP_083098392.1

Subsystem: Methionine Metabolism